A KEGG organism pathway
Organism: Trichoderma reesei RUT C-30 (Eukaryotes > Fungi > Ascomycetes > Sordariomycetes)
Projected from a reference pathway through KEGG orthologs, so not all of it need apply to this organism.

## Genes
- M419DRAFT_26270: putative lysosomal cobalamin transporter [K14617]
- M419DRAFT_85751: hypothetical protein [K20828]

This pathway is Cobalamin transport and metabolism - Trichoderma reesei RUT C-30.
KEGG pathway trr04980
Class: Organismal Systems > Digestive system
